L-ascorbate biosynthesis in Gossypium darwinii

Class: Cofactor biosynthesis. Proteins placed by automatic annotation (unreviewed entries).

Member: L-gulonolactone oxidase (EC 1.1.3.8). Genes: ES288_D12G141600v1 (A0A5D2ABA5), ES288_D07G028500v1 (A0A5D2BW25), ES288_A12G133900v1 (A0A5D2E8P0), ES288_A12G134100v1 (A0A5D2E9A9)
  L-gulono-1,4-lactone + O2 = L-ascorbate + H2O2 + H(+) [RHEA:32363]
Other members. Genes: ES288_D11G380100v1 (A0A5D2ATV9), ES288_A11G367700v1 (A0A5D2ESI7)
